# Chromatin organisation > DNA methylation > ROS1-mediated DNA demethylation > ROS1-recruitment complex > transposon-derived factor HDP2

Organism: Triticum dicoccoides
Source: MapMan bin assignment (PLAZA 5.0)

Genes assigned to this bin (2):
- TRIDC6BG027390
- LOC119316340 (uncharacterized LOC119316340)

Identifier: 12.5.3.2.5
Parent bin: Chromatin organisation > DNA methylation > ROS1-mediated DNA demethylation > ROS1-recruitment complex
